EMBL GEMs Pasteurella bettyae CCUG 2042: Transport, Inner Membrane
Organism: Pasteurella bettyae CCUG 2042
129 reactions and 74 genes.
The model file names no subsystems; reactions are grouped by the subsystem or pathway that their identifiers have in BiGG, VMH, KEGG or MetaCyc, so a group may be only a fragment of its pathway.

reaction | equation | compartment | EC | gene rule | PMID
12DGR120tipp: 1,2 diacylglycerol transport via flipping (periplasm to cytoplasm, n-C12:0) | 1,2-Diacyl-sn-glycerol (didodecanoyl, n-C12:0) [periplasm] -> 1,2-Diacyl-sn-glycerol (didodecanoyl, n-C12:0) [cytosol] | several | - | - | -
12DGR140tipp: 1,2 diacylglycerol transport via flipping (periplasm to cytoplasm, n-C14:0) | 1,2-Diacyl-sn-glycerol (ditetradecanoyl, n-C14:0) [periplasm] -> 1,2-Diacyl-sn-glycerol (ditetradecanoyl, n-C14:0) [cytosol] | several | - | - | -
12DGR141tipp: 1,2 diacylglycerol transport via flipping (periplasm to cytoplasm, n-C14:1) | 1,2-Diacyl-sn-glycerol (ditetradec-7-enoyl, n-C14:1) [periplasm] -> 1,2-Diacyl-sn-glycerol (ditetradec-7-enoyl, n-C14:1) [cytosol] | several | - | - | -
12DGR160tipp: 1,2 diacylglycerol transport via flipping (periplasm to cytoplasm, n-C16:0) | 1,2-Diacyl-sn-glycerol (dihexadecanoyl, n-C16:0) [periplasm] -> 1,2-Diacyl-sn-glycerol (dihexadecanoyl, n-C16:0) [cytosol] | several | - | - | -
12DGR161tipp: 1,2 diacylglycerol transport via flipping (periplasm to cytoplasm, n-C16:1) | 1,2-Diacyl-sn-glycerol (dihexadec-9-enoyl, n-C16:1) [periplasm] -> 1,2-Diacyl-sn-glycerol (dihexadec-9-enoyl, n-C16:1) [cytosol] | several | - | - | -
12DGR180tipp: 1,2 diacylglycerol transport via flipping (periplasm to cytoplasm, n-C18:0) | 1,2-Diacyl-sn-glycerol (dioctadecanoyl, n-C18:0) [periplasm] -> 1,2-Diacyl-sn-glycerol (dioctadecanoyl, n-C18:0) [cytosol] | several | - | - | -
12DGR181tipp: 1,2 diacylglycerol transport via flipping (periplasm to cytoplasm, n-C18:1) | 1,2-Diacyl-sn-glycerol (dioctadec-11-enoyl, n-C18:1) [periplasm] -> 1,2-Diacyl-sn-glycerol (dioctadec-11-enoyl, n-C18:1) [cytosol] | several | - | - | -
2AGPA120tipp: 2-Acyl-sn-glycero-3-phosphatidate (n-C12:0) transporter via facilitated diffusion (periplasm) | 2-dodecanoyl-sn-glycerol 3-phosphate [periplasm] -> 2-dodecanoyl-sn-glycerol 3-phosphate [cytosol] | several | - | - | -
2AGPA140tipp: 2-Acyl-sn-glycero-3-phosphatidate (n-C14:0) transporter via facilitated diffusion (periplasm) | 2-tetradecanoyl-sn-glycerol 3-phosphate [periplasm] -> 2-tetradecanoyl-sn-glycerol 3-phosphate [cytosol] | several | - | - | -
2AGPA141tipp: 2-Acyl-sn-glycero-3-phosphatidate (n-C14:1) transporter via facilitated diffusion (periplasm) | 2-tetradec-7-enoyl-sn-glycerol 3-phosphate [periplasm] -> 2-tetradec-7-enoyl-sn-glycerol 3-phosphate [cytosol] | several | - | - | -
2AGPA160tipp: 2-Acyl-sn-glycero-3-phosphatidate (n-C16:0) transporter via facilitated diffusion (periplasm) | 2-hexadecanoyl-sn-glycerol 3-phosphate [periplasm] -> 2-hexadecanoyl-sn-glycerol 3-phosphate [cytosol] | several | - | - | -
2AGPA161tipp: 2-Acyl-sn-glycero-3-phosphatidate (n-C16:1) transporter via facilitated diffusion (periplasm) | 2-hexadec-9-enoyl-sn-glycerol 3-phosphate [periplasm] -> 2-hexadec-9-enoyl-sn-glycerol 3-phosphate [cytosol] | several | - | - | -
2AGPA181tipp: 2-Acyl-sn-glycero-3-phosphatidate (n-C18:1) transporter via facilitated diffusion (periplasm) | 2-octadec-11-enoyl-sn-glycerol 3-phosphate [periplasm] -> 2-octadec-11-enoyl-sn-glycerol 3-phosphate [cytosol] | several | - | - | -
2AGPE120tipp: 2-Acyl-sn-glycero-3-phosphoethanolamine (n-C12:0) transporter via facilitated diffusion (periplasm) | 2-Acyl-sn-glycero-3-phosphoethanolamine (n-C12:0) [periplasm] -> 2-Acyl-sn-glycero-3-phosphoethanolamine (n-C12:0) [cytosol] | several | - | - | -
2AGPE140tipp: 2-Acyl-sn-glycero-3-phosphoethanolamine (n-C14:0) transporter via facilitated diffusion (periplasm) | 2-Acyl-sn-glycero-3-phosphoethanolamine (n-C14:0) [periplasm] -> 2-Acyl-sn-glycero-3-phosphoethanolamine (n-C14:0) [cytosol] | several | - | - | -
2AGPE141tipp: 2-Acyl-sn-glycero-3-phosphoethanolamine (n-C14:1) transporter via facilitated diffusion (periplasm) | 2-Acyl-sn-glycero-3-phosphoethanolamine (n-C14:1) [periplasm] -> 2-Acyl-sn-glycero-3-phosphoethanolamine (n-C14:1) [cytosol] | several | - | - | -
2AGPE160tipp: 2-Acyl-sn-glycero-3-phosphoethanolamine (n-C16:0) transporter via facilitated diffusion (periplasm) | 2-Acyl-sn-glycero-3-phosphoethanolamine (n-C16:0) [periplasm] -> 2-Acyl-sn-glycero-3-phosphoethanolamine (n-C16:0) [cytosol] | several | - | - | -
2AGPE161tipp: 2-Acyl-sn-glycero-3-phosphoethanolamine (n-C16:1) transporter via facilitated diffusion (periplasm) | 2-Acyl-sn-glycero-3-phosphoethanolamine (n-C16:1) [periplasm] -> 2-Acyl-sn-glycero-3-phosphoethanolamine (n-C16:1) [cytosol] | several | - | - | -
2AGPE181tipp: 2-Acyl-sn-glycero-3-phosphoethanolamine (n-C18:1) transporter via facilitated diffusion (periplasm) | 2-Acyl-sn-glycero-3-phosphoethanolamine (n-C18:1) [periplasm] -> 2-Acyl-sn-glycero-3-phosphoethanolamine (n-C18:1) [cytosol] | several | - | - | -
2PGt6pp: D Glycerate 2 phosphate phosphate antiporter periplasm | Phosphate [cytosol] + D-Glycerate 2-phosphate [periplasm] -> D-Glycerate 2-phosphate [cytosol] + Phosphate [periplasm] | several | - | WP_005758911.1 | -
3PGt6pp: 3 Phospho D glycerate phosphate antiporter periplasm | Phosphate [cytosol] + 3-Phospho-D-glycerate [periplasm] -> 3-Phospho-D-glycerate [cytosol] + Phosphate [periplasm] | several | - | WP_005758911.1 | -
4HOXPACt2pp: 4 hydroxyphenylacetate transport in via proton symport periplasm | H+ [periplasm] + 4-Hydroxyphenylacetate [periplasm] -> H+ [cytosol] + 4-Hydroxyphenylacetate [cytosol] | several | - | WP_005761700.1 | -
ADEt2rpp: Adenine transport via proton symport (reversible) (periplasm) | Adenine [periplasm] + H+ [periplasm] <-> Adenine [cytosol] + H+ [cytosol] | several | - | WP_005759116.1 | -
ADNt2pp: Adenosine transport in via proton symport (periplasm) | Adenosine [periplasm] + H+ [periplasm] <-> Adenosine [cytosol] + H+ [cytosol] | several | - | - | -
ALAALAabcpp: D-alanyl-D-alanine (DalaDala) transport via ABC system (periplasm) | ATP [cytosol] + H2O [cytosol] + D-Alanyl-D-alanine [periplasm] -> ADP [cytosol] + D-Alanyl-D-alanine [cytosol] + H+ [cytosol] + Phosphate [cytosol] | several | - | WP_005760280.1 and WP_005760284.1 and WP_005760309.1 and WP_005760342.1 and WP_005760347.1 | -
ASPt2_3pp: L-asparate transport via proton symport (3 H) (periplasm) | L-Aspartate [periplasm] + 3 H+ [periplasm] -> L-Aspartate [cytosol] + 3 H+ [cytosol] | several | - | WP_005759940.1 or WP_005760124.1 or WP_005761187.1 | -
CGLYabcpp: L-Cysteinylglycine (Cys-Gly) transport via ABC system (periplasm) | ATP [cytosol] + H2O [cytosol] + Cys-Gly [periplasm] -> ADP [cytosol] + Cys-Gly [cytosol] + H+ [cytosol] + Phosphate [cytosol] | several | - | WP_005760280.1 and WP_005760284.1 and WP_005760309.1 and WP_005760342.1 and WP_005760347.1 | -
CHLt2pp: Choline transport via proton symport (periplasm) | Choline [periplasm] + H+ [periplasm] -> Choline [cytosol] + H+ [cytosol] | several | - | WP_005761372.1 | -
CO2tpp: CO2 transporter via diffusion (periplasm) | CO2 [periplasm] <-> CO2 [cytosol] | several | - | none (spontaneous) | -
CSNt2pp: Cytosine transport in via proton symport (periplasm) | Cytosine [periplasm] + H+ [periplasm] -> Cytosine [cytosol] + H+ [cytosol] | several | - | WP_005760027.1 | -
CYTDt2pp: Cytidine transport in via proton symport (periplasm) | Cytidine [periplasm] + H+ [periplasm] <-> Cytidine [cytosol] + H+ [cytosol] | several | - | - | -
DALAt2pp: D-alanine transport in via proton symport (periplasm) | D-Alanine [periplasm] + H+ [periplasm] -> D-Alanine [cytosol] + H+ [cytosol] | several | - | - | -
DRIBtpp: Deoxy D ribose transport via proton symport periplasm | H+ [periplasm] + Deoxyribose [periplasm] <-> H+ [cytosol] + Deoxyribose [cytosol] | several | - | WP_005760823.1 | -
FE2Gabcpp: Iron (II) transport via ABC system (GTP) (periplasm) | GTP [cytosol] + H2O [cytosol] + Fe2+ [periplasm] -> Fe2+ [cytosol] + GDP [cytosol] + H+ [cytosol] + Phosphate [cytosol] | several | - | WP_005761544.1 | -
FE3Gabcpp: Iron (III) transport via ABC system (GTP) (periplasm) | GTP [cytosol] + H2O [cytosol] + Fe3+ [periplasm] -> Fe3+ [cytosol] + GDP [cytosol] + H+ [cytosol] + Phosphate [cytosol] | several | - | WP_005761544.1 | -
FEENTERtpp: Enterochelin transport (secretion) | Enterochelin [cytosol] + H+ [periplasm] -> H+ [cytosol] + Enterochelin [periplasm] | several | - | - | -
FUMt2_3pp: Fumarate transport via proton symport (3 H) (periplasm) | Fumarate [periplasm] + 3 H+ [periplasm] -> Fumarate [cytosol] + 3 H+ [cytosol] | several | - | WP_005759940.1 or WP_005760124.1 or WP_005760642.1 or WP_005761187.1 | -
SUCFUMtpp: Succinate:fumarate antiporter (periplasm) | Succinate [cytosol] + Fumarate [periplasm] <-> Fumarate [cytosol] + Succinate [periplasm] | several | - | WP_005759940.1 or WP_005760124.1 or WP_005760642.1 or WP_005761187.1 | -
SUCCt2_3pp: Succintate transport via proton symport (3 H) (periplasm) | 3 H+ [periplasm] + Succinate [periplasm] -> 3 H+ [cytosol] + Succinate [cytosol] | several | - | WP_005759940.1 or WP_005760124.1 or WP_005761187.1 | -
G3PCabcpp: Sn-glycerol-3-phosphocholine transport via ABC system (periplasm) | ATP [cytosol] + H2O [cytosol] + Sn-Glycero-3-phosphocholine [periplasm] -> ADP [cytosol] + Sn-Glycero-3-phosphocholine [cytosol] + H+ [cytosol] + Phosphate [cytosol] | several | - | - | -
G3PIabcpp: Sn-glycerol-3-phosphoethanolamine transport via ABC system (periplasm) | ATP [cytosol] + H2O [cytosol] + Sn-Glycero-3-phospho-1-inositol [periplasm] -> ADP [cytosol] + Sn-Glycero-3-phospho-1-inositol [cytosol] + H+ [cytosol] + Phosphate [cytosol] | several | - | - | -
G3PSabcpp: Sn-glycerol-3-phosphoserine transport via ABC system (periplasm) | ATP [cytosol] + H2O [cytosol] + Glycerophosphoserine [periplasm] -> ADP [cytosol] + Glycerophosphoserine [cytosol] + H+ [cytosol] + Phosphate [cytosol] | several | - | - | -
GLCNt2rpp: D-gluconate transport via proton symport, reversible (periplasm) | D-Gluconate [periplasm] + H+ [periplasm] <-> D-Gluconate [cytosol] + H+ [cytosol] | several | - | WP_005759173.1 or WP_005759511.1 | -
GLCURt2rpp: D-glucuronate transport via proton symport, reversible (periplasm) | D-Glucuronate [periplasm] + H+ [periplasm] <-> D-Glucuronate [cytosol] + H+ [cytosol] | several | - | - | -
GLUt4pp: Na+/glutamate symport (periplasm) | L-Glutamate [periplasm] + Sodium [periplasm] -> L-Glutamate [cytosol] + Sodium [cytosol] | several | - | WP_005761129.1 | -
GLYC3Pt6pp: Glycerol-3-phosphate : phosphate antiporter (periplasm) | Phosphate [cytosol] + Glycerol 3-phosphate [periplasm] -> Glycerol 3-phosphate [cytosol] + Phosphate [periplasm] | several | - | WP_005760816.1 | -
GLYCLTt2rpp: Glycolate transport via proton symport, reversible (periplasm) | Glycolate [periplasm] + H+ [periplasm] <-> Glycolate [cytosol] + H+ [cytosol] | several | - | WP_005759339.1 | -
GLYCtpp: Glycerol transport via channel (periplasm) | Glycerol [cytosol] <-> Glycerol [periplasm] | several | - | none (spontaneous) | -
GSNt2pp: Guanosine transport in via proton symport (periplasm) | Guanosine [periplasm] + H+ [periplasm] -> Guanosine [cytosol] + H+ [cytosol] | several | - | - | -
GTHRDabc2pp: Glutathione export via ABC system (cytoplasm to periplasm) | ATP [cytosol] + Reduced glutathione [cytosol] + H2O [cytosol] -> ADP [cytosol] + H+ [cytosol] + Phosphate [cytosol] + Reduced glutathione [periplasm] | several | - | WP_005759016.1 and WP_005759125.1 | -
H2Otpp: H2O transport via diffusion (periplasm) | H2O [periplasm] <-> H2O [cytosol] | several | - | WP_005761819.1 (can also be spontaneous) | -
H2tpp: Hydrogen transport diffusion (periplasm) | H2 [periplasm] <-> H2 [cytosol] | several | - | none (spontaneous) | -
HEXt2rpp: Hexanoate transport via proton symport, reversible (periplasm) | H+ [periplasm] + Hexanoate (n-C6:0) [periplasm] <-> H+ [cytosol] + Hexanoate (n-C6:0) [cytosol] | several | - | - | -
K2L4Aabcpp: KDO(2)-lipid IV A transport via ABC system (periplasm) | ATP [cytosol] + H2O [cytosol] + KDO(2)-lipid IV(A) [cytosol] -> ADP [cytosol] + H+ [cytosol] + Phosphate [cytosol] + KDO(2)-lipid IV(A) [periplasm] | several | - | WP_005761237.1 or WP_005761659.1 | -
LYSt3pp: L-lysine transport out via proton antiport (cytoplasm to periplasm) | L-Lysine [cytosol] + H+ [periplasm] -> H+ [cytosol] + L-Lysine [periplasm] | several | - | WP_005761155.1 | -
MALt2_3pp: Malate transport via proton symport (3 H) (periplasm) | 3 H+ [periplasm] + L-Malate [periplasm] -> 3 H+ [cytosol] + L-Malate [cytosol] | several | - | WP_005759940.1 or WP_005760124.1 or WP_005761187.1 | -
MEOHtrpp: Methanol reversible transport via diffusion (periplasm) | Methanol [periplasm] <-> Methanol [cytosol] | several | - | none (spontaneous) | -
N2trpp: Nitrogen exchange, diffusion (periplasm) | Nitrogen [periplasm] <-> Nitrogen [cytosol] | several | - | - | -
PA120abcpp: Phosphatidate transport via ABC system (n-C12:0, periplasm) | ATP [cytosol] + H2O [cytosol] + 1,2-didodecanoyl-sn-glycerol 3-phosphate [cytosol] -> ADP [cytosol] + H+ [cytosol] + Phosphate [cytosol] + 1,2-didodecanoyl-sn-glycerol 3-phosphate [periplasm] | several | - | WP_005761237.1 or WP_005761659.1 | -
PA140abcpp: Phosphatidate transport via ABC system (n-C14:0, periplasm) | ATP [cytosol] + H2O [cytosol] + 1,2-ditetradecanoyl-sn-glycerol 3-phosphate [cytosol] -> ADP [cytosol] + H+ [cytosol] + Phosphate [cytosol] + 1,2-ditetradecanoyl-sn-glycerol 3-phosphate [periplasm] | several | - | WP_005761237.1 or WP_005761659.1 | -
PA141abcpp: Phosphatidate transport via ABC system (n-C14:1, periplasm) | ATP [cytosol] + H2O [cytosol] + 1,2-ditetradec-7-enoyl-sn-glycerol 3-phosphate [cytosol] -> ADP [cytosol] + H+ [cytosol] + Phosphate [cytosol] + 1,2-ditetradec-7-enoyl-sn-glycerol 3-phosphate [periplasm] | several | - | WP_005761237.1 or WP_005761659.1 | -
PA160abcpp: Phosphatidate transport via ABC system (n-C16:0, periplasm) | ATP [cytosol] + H2O [cytosol] + 1,2-dihexadecanoyl-sn-glycerol 3-phosphate [cytosol] -> ADP [cytosol] + H+ [cytosol] + Phosphate [cytosol] + 1,2-dihexadecanoyl-sn-glycerol 3-phosphate [periplasm] | several | - | WP_005761237.1 or WP_005761659.1 | -
PA161abcpp: Phosphatidate transport via ABC system (n-C16:1, periplasm) | ATP [cytosol] + H2O [cytosol] + 1,2-dihexadec-9-enoyl-sn-glycerol 3-phosphate [cytosol] -> ADP [cytosol] + H+ [cytosol] + Phosphate [cytosol] + 1,2-dihexadec-9-enoyl-sn-glycerol 3-phosphate [periplasm] | several | - | WP_005761237.1 or WP_005761659.1 | -
PA180abcpp: Phosphatidate transport via ABC system (n-C18:0, periplasm) | ATP [cytosol] + H2O [cytosol] + 1,2-dioctadecanoyl-sn-glycerol 3-phosphate [cytosol] -> ADP [cytosol] + H+ [cytosol] + Phosphate [cytosol] + 1,2-dioctadecanoyl-sn-glycerol 3-phosphate [periplasm] | several | - | WP_005761237.1 or WP_005761659.1 | -
PA181abcpp: Phosphatidate transport via ABC system (n-C18:1, periplasm) | ATP [cytosol] + H2O [cytosol] + 1,2-dioctadec-11-enoyl-sn-glycerol 3-phosphate [cytosol] -> ADP [cytosol] + H+ [cytosol] + Phosphate [cytosol] + 1,2-dioctadec-11-enoyl-sn-glycerol 3-phosphate [periplasm] | several | - | WP_005761237.1 or WP_005761659.1 | -
PE120abcpp: Phosphatidylethanolamine transport via ABC system (n-C12:0, periplasm) | ATP [cytosol] + H2O [cytosol] + Phosphatidylethanolamine (didodecanoyl, n-C12:0) [cytosol] -> ADP [cytosol] + H+ [cytosol] + Phosphate [cytosol] + Phosphatidylethanolamine (didodecanoyl, n-C12:0) [periplasm] | several | - | WP_005761237.1 or WP_005761659.1 | -
PE140abcpp: Phosphatidylethanolamine transport via ABC system (n-C14:0, periplasm) | ATP [cytosol] + H2O [cytosol] + Phosphatidylethanolamine (ditetradecanoyl, n-C14:0) [cytosol] -> ADP [cytosol] + H+ [cytosol] + Phosphate [cytosol] + Phosphatidylethanolamine (ditetradecanoyl, n-C14:0) [periplasm] | several | - | WP_005761237.1 or WP_005761659.1 | -
PE141abcpp: Phosphatidylethanolamine transport via ABC system (n-C14:1, periplasm) | ATP [cytosol] + H2O [cytosol] + Phosphatidylethanolamine (ditetradec-7-enoyl, n-C14:1) [cytosol] -> ADP [cytosol] + H+ [cytosol] + Phosphate [cytosol] + Phosphatidylethanolamine (ditetradec-7-enoyl, n-C14:1) [periplasm] | several | - | WP_005761237.1 or WP_005761659.1 | -
PE160abcpp: Phosphatidylethanolamine transport via ABC system (n-C16:0, periplasm) | ATP [cytosol] + H2O [cytosol] + Phosphatidylethanolamine (dihexadecanoyl, n-C16:0) [cytosol] -> ADP [cytosol] + H+ [cytosol] + Phosphate [cytosol] + Phosphatidylethanolamine (dihexadecanoyl, n-C16:0) [periplasm] | several | - | WP_005761237.1 or WP_005761659.1 | -
PE161abcpp: Phosphatidylethanolamine transport via ABC system (n-C16:1, periplasm) | ATP [cytosol] + H2O [cytosol] + Phosphatidylethanolamine (dihexadec-9enoyl, n-C16:1) [cytosol] -> ADP [cytosol] + H+ [cytosol] + Phosphate [cytosol] + Phosphatidylethanolamine (dihexadec-9enoyl, n-C16:1) [periplasm] | several | - | WP_005761237.1 or WP_005761659.1 | -
PE180abcpp: Phosphatidylethanolamine transport via ABC system (n-C18:0, periplasm) | ATP [cytosol] + H2O [cytosol] + Phosphatidylethanolamine (dioctadecanoyl, n-C18:0) [cytosol] -> ADP [cytosol] + H+ [cytosol] + Phosphate [cytosol] + Phosphatidylethanolamine (dioctadecanoyl, n-C18:0) [periplasm] | several | - | WP_005761237.1 or WP_005761659.1 | -
PE181abcpp: Phosphatidylethanolamine transport via ABC system (n-C18:1, periplasm) | ATP [cytosol] + H2O [cytosol] + Phosphatidylethanolamine (dioctadec-11-enoyl, n-C18:1) [cytosol] -> ADP [cytosol] + H+ [cytosol] + Phosphate [cytosol] + Phosphatidylethanolamine (dioctadec-11-enoyl, n-C18:1) [periplasm] | several | - | WP_005761237.1 or WP_005761659.1 | -
PEPt6pp: Phosphoenolpyruvate phosphate antiporter periplasm | Phosphate [cytosol] + Phosphoenolpyruvate [periplasm] -> Phosphoenolpyruvate [cytosol] + Phosphate [periplasm] | several | - | WP_005758911.1 | -
CHTBSptspp: Chitobiose transport via PEP:Pyr PTS (periplasm) | Phosphoenolpyruvate [cytosol] + N,N'-diacetylchitobiose [periplasm] -> Diacetylchitobiose-6-phosphate [cytosol] + Pyruvate [cytosol] | several | - | WP_005760346.1 | -
FRUpts2pp: Fructose transport via PEP:Pyr PTS (f6p generating) (periplasm) | Phosphoenolpyruvate [cytosol] + D-Fructose [periplasm] -> D-Fructose 6-phosphate [cytosol] + Pyruvate [cytosol] | several | - | (WP_005760327.1 and WP_005761436.1 and WP_005761619.1 and WP_040596544.1) or (WP_005760327.1 and WP_005760346.1 and WP_005761436.1 and WP_005761619.1 and WP_040596544.1) | -
FRUptspp: D-fructose transport via PEP:Pyr PTS (periplasm) | Phosphoenolpyruvate [cytosol] + D-Fructose [periplasm] -> D-Fructose 1-phosphate [cytosol] + Pyruvate [cytosol] | several | - | (WP_005760327.1 and WP_005760835.1 and WP_005760891.1) or (WP_005760327.1 and WP_005760346.1 and WP_005760835.1 and WP_005760891.1) | -
GLCptspp: D-glucose transport via PEP:Pyr PTS (periplasm) | Phosphoenolpyruvate [cytosol] + D-Glucose [periplasm] -> D-Glucose 6-phosphate [cytosol] + Pyruvate [cytosol] | several | - | (WP_005760297.1 and WP_005760327.1) or (WP_005760327.1 and WP_005761436.1 and WP_005761619.1 and WP_040596544.1) or (WP_005760327.1 and WP_005760346.1 and WP_005761436.1 and WP_005761619.1 and WP_040596544.1) | -
PG120abcpp: Phosphatidylglycerol transport via ABC system (n-C12:0, periplasm) | ATP [cytosol] + H2O [cytosol] + Phosphatidylglycerol (didodecanoyl, n-C12:0) [cytosol] -> ADP [cytosol] + H+ [cytosol] + Phosphate [cytosol] + Phosphatidylglycerol (didodecanoyl, n-C12:0) [periplasm] | several | - | WP_005761237.1 or WP_005761659.1 | -
PG140abcpp: Phosphatidylglycerol transport via ABC system (n-C14:0, periplasm) | ATP [cytosol] + H2O [cytosol] + Phosphatidylglycerol (ditetradecanoyl, n-C14:0) [cytosol] -> ADP [cytosol] + H+ [cytosol] + Phosphate [cytosol] + Phosphatidylglycerol (ditetradecanoyl, n-C14:0) [periplasm] | several | - | WP_005761237.1 or WP_005761659.1 | -
PG141abcpp: Phosphatidylglycerol transport via ABC system (n-C14:1, periplasm) | ATP [cytosol] + H2O [cytosol] + Phosphatidylglycerol (ditetradec-7-enoyl, n-C14:1) [cytosol] -> ADP [cytosol] + H+ [cytosol] + Phosphate [cytosol] + Phosphatidylglycerol (ditetradec-7-enoyl, n-C14:1) [periplasm] | several | - | WP_005761237.1 or WP_005761659.1 | -
PG160abcpp: Phosphatidylglycerol transport via ABC system (n-C16:0, periplasm) | ATP [cytosol] + H2O [cytosol] + Phosphatidylglycerol (dihexadecanoyl, n-C16:0) [cytosol] -> ADP [cytosol] + H+ [cytosol] + Phosphate [cytosol] + Phosphatidylglycerol (dihexadecanoyl, n-C16:0) [periplasm] | several | - | WP_005761237.1 or WP_005761659.1 | -
PG161abcpp: Phosphatidylglycerol transport via ABC system (n-C16:1, periplasm) | ATP [cytosol] + H2O [cytosol] + Phosphatidylglycerol (dihexadec-9-enoyl, n-C16:1) [cytosol] -> ADP [cytosol] + H+ [cytosol] + Phosphate [cytosol] + Phosphatidylglycerol (dihexadec-9-enoyl, n-C16:1) [periplasm] | several | - | WP_005761237.1 or WP_005761659.1 | -
PG180abcpp: Phosphatidylglycerol transport via ABC system (n-C18:0, periplasm) | ATP [cytosol] + H2O [cytosol] + Phosphatidylglycerol (dioctadecanoyl, n-C18:0) [cytosol] -> ADP [cytosol] + H+ [cytosol] + Phosphate [cytosol] + Phosphatidylglycerol (dioctadecanoyl, n-C18:0) [periplasm] | several | - | WP_005761237.1 or WP_005761659.1 | -
PG181abcpp: Phosphatidylglycerol transport via ABC system (n-C18:1, periplasm) | ATP [cytosol] + H2O [cytosol] + Phosphatidylglycerol (dioctadec-11-enoyl, n-C18:1) [cytosol] -> ADP [cytosol] + H+ [cytosol] + Phosphate [cytosol] + Phosphatidylglycerol (dioctadec-11-enoyl, n-C18:1) [periplasm] | several | - | WP_005761237.1 or WP_005761659.1 | -
PGP120abcpp: Phosphatidylglycerophosphate transport via ABC system (n-C12:0, periplasm) | ATP [cytosol] + H2O [cytosol] + Phosphatidylglycerophosphate (didodecanoyl, n-C12:0) [cytosol] -> ADP [cytosol] + H+ [cytosol] + Phosphate [cytosol] + Phosphatidylglycerophosphate (didodecanoyl, n-C12:0) [periplasm] | several | - | WP_005761237.1 or WP_005761659.1 | -
PGP140abcpp: Phosphatidylglycerophosphate transport via ABC system (n-C14:0, periplasm) | ATP [cytosol] + H2O [cytosol] + Phosphatidylglycerophosphate (ditetradecanoyl, n-C14:0) [cytosol] -> ADP [cytosol] + H+ [cytosol] + Phosphate [cytosol] + Phosphatidylglycerophosphate (ditetradecanoyl, n-C14:0) [periplasm] | several | - | WP_005761237.1 or WP_005761659.1 | -
PGP141abcpp: Phosphatidylglycerophosphate transport via ABC system (n-C14:1, periplasm) | ATP [cytosol] + H2O [cytosol] + Phosphatidylglycerophosphate (ditetradec-7-enoyl, n-C14:1) [cytosol] -> ADP [cytosol] + H+ [cytosol] + Phosphate [cytosol] + Phosphatidylglycerophosphate (ditetradec-7-enoyl, n-C14:1) [periplasm] | several | - | WP_005761237.1 or WP_005761659.1 | -
PGP160abcpp: Phosphatidylglycerophosphate transport via ABC system (n-C16:0, periplasm) | ATP [cytosol] + H2O [cytosol] + Phosphatidylglycerophosphate (dihexadecanoyl, n-C16:0) [cytosol] -> ADP [cytosol] + H+ [cytosol] + Phosphate [cytosol] + Phosphatidylglycerophosphate (dihexadecanoyl, n-C16:0) [periplasm] | several | - | WP_005761237.1 or WP_005761659.1 | -
PGP161abcpp: Phosphatidylglycerophosphate transport via ABC system (n-C16:1, periplasm) | ATP [cytosol] + H2O [cytosol] + Phosphatidylglycerophosphate (dihexadec-9-enoyl, n-C16:1) [cytosol] -> ADP [cytosol] + H+ [cytosol] + Phosphate [cytosol] + Phosphatidylglycerophosphate (dihexadec-9-enoyl, n-C16:1) [periplasm] | several | - | WP_005761237.1 or WP_005761659.1 | -
PGP180abcpp: Phosphatidylglycerophosphate transport via ABC system (n-C18:0, periplasm) | ATP [cytosol] + H2O [cytosol] + Phosphatidylglycerophosphate (dioctadecanoyl, n-C18:0) [cytosol] -> ADP [cytosol] + H+ [cytosol] + Phosphate [cytosol] + Phosphatidylglycerophosphate (dioctadecanoyl, n-C18:0) [periplasm] | several | - | WP_005761237.1 or WP_005761659.1 | -
PGP181abcpp: Phosphatidylglycerophosphate transport via ABC system (n-C18:1, periplasm) | ATP [cytosol] + H2O [cytosol] + Phosphatidylglycerophosphate (dioctadec-11-enoyl, n-C18:1) [cytosol] -> ADP [cytosol] + H+ [cytosol] + Phosphate [cytosol] + Phosphatidylglycerophosphate (dioctadec-11-enoyl, n-C18:1) [periplasm] | several | - | WP_005761237.1 or WP_005761659.1 | -
PHEMEabcpp: Protoheme transport via ABC system (periplasm) | ATP [cytosol] + H2O [cytosol] + Protoheme [cytosol] -> ADP [cytosol] + H+ [cytosol] + Phosphate [cytosol] + Protoheme [periplasm] | several | 3.6.3.41 | (WP_005759434.1 and WP_005759444.1 and WP_005759475.1) or (WP_005760491.1 and WP_005760515.1 and WP_040596345.1) or (WP_005759434.1 and WP_005759444.1 and WP_005759451.1 and WP_005759463.1 and WP_005759475.1) | -
PNTOt4pp: Pantothenate sodium symporter (periplasm) | Sodium [periplasm] + (R)-Pantothenate [periplasm] -> Sodium [cytosol] + (R)-Pantothenate [cytosol] | several | - | WP_005761795.1 | -
PPAt4pp: Na+/Propionate symporter (periplasm) | Sodium [periplasm] + Propionate (n-C3:0) [periplasm] -> Sodium [cytosol] + Propionate (n-C3:0) [cytosol] | several | - | WP_005761594.1 | -
PPPNt2rpp: 3-phenylpropionate transport via proton symport, reversible (periplasm) | H+ [periplasm] + Phenylpropanoate [periplasm] <-> H+ [cytosol] + Phenylpropanoate [cytosol] | several | - | WP_005761875.1 | -
PROGLYabcpp: L-Prolinylglycine (Pro-Gly) transport via ABC system (periplasm) | ATP [cytosol] + H2O [cytosol] + L-Prolinylglycine [periplasm] -> ADP [cytosol] + H+ [cytosol] + Phosphate [cytosol] + L-Prolinylglycine [cytosol] | several | - | WP_005760280.1 and WP_005760284.1 and WP_005760309.1 and WP_005760342.1 and WP_005760347.1 | -
PROt4pp: Na+/Proline-L symporter (periplasm) | Sodium [periplasm] + L-Proline [periplasm] -> Sodium [cytosol] + L-Proline [cytosol] | several | - | WP_005761594.1 | -
PTRCabcpp: Putrescine transport via ABC system (periplasm) | ATP [cytosol] + H2O [cytosol] + Putrescine [periplasm] -> ADP [cytosol] + H+ [cytosol] + Phosphate [cytosol] + Putrescine [cytosol] | several | 3.6.3.31 | WP_005760966.1 and WP_005760976.1 and WP_005760998.1 and WP_040596421.1 | -
PTRCORNt7pp: Putrescine/ornithine antiporter (periplasm) | Ornithine [cytosol] + Putrescine [periplasm] <-> Putrescine [cytosol] + Ornithine [periplasm] | several | - | - | -
ARGORNt7pp: Arginine/ornithine antiporter (periplasm) | Ornithine [cytosol] + L-Arginine [periplasm] <-> L-Arginine [cytosol] + Ornithine [periplasm] | several | - | WP_005761476.1 | -
ARGt3pp: L-arginine transport out via proton antiport (cytoplasm to periplasm) | L-Arginine [cytosol] + H+ [periplasm] -> H+ [cytosol] + L-Arginine [periplasm] | several | - | WP_005761155.1 | -
ARGabcpp: L-arginine transport via ABC system (periplasm) | ATP [cytosol] + H2O [cytosol] + L-Arginine [periplasm] -> ADP [cytosol] + L-Arginine [cytosol] + H+ [cytosol] + Phosphate [cytosol] | several | 3.6.3.21 | WP_005761277.1 and WP_005761305.1 and WP_005761306.1 and WP_005761395.1 | -
RIBabcpp: D-ribose transport via ABC system (periplasm) | ATP [cytosol] + H2O [cytosol] + D-Ribose [periplasm] -> ADP [cytosol] + H+ [cytosol] + Phosphate [cytosol] + D-Ribose [cytosol] | several | 3.6.3.17 | WP_005760458.1 and WP_005760493.1 and WP_005760583.1 and WP_005760601.1 | -
SERt2rpp: L-serine reversible transport via proton symport (periplasm) | H+ [periplasm] + L-Serine [periplasm] <-> H+ [cytosol] + L-Serine [cytosol] | several | - | WP_005761199.1 | -
SERt4pp: L-serine via sodium symport (periplasm) | Sodium [periplasm] + L-Serine [periplasm] -> Sodium [cytosol] + L-Serine [cytosol] | several | - | WP_005760978.1 | -
TARTRDtpp: D Tartrate facilitated transport periplasm | D-tartrate [periplasm] <-> D-tartrate [cytosol] | several | - | - | -
TARTt2_3pp: D-tartrate transport via proton symport (3 H) (periplasm) | 3 H+ [periplasm] + D-tartrate [periplasm] -> 3 H+ [cytosol] + D-tartrate [cytosol] | several | - | WP_005759940.1 | -
TRPt2rpp: L-tryptophan reversible transport via proton symport (periplasm) | H+ [periplasm] + L-Tryptophan [periplasm] <-> H+ [cytosol] + L-Tryptophan [cytosol] | several | - | WP_005761722.1 | -
TYRt2rpp: L-tyrosine reversible transport via proton symport (periplasm) | H+ [periplasm] + L-Tyrosine [periplasm] <-> H+ [cytosol] + L-Tyrosine [cytosol] | several | - | WP_005760483.1 | -
VANKpp: Vanillateproton symport transport | H+ [periplasm] + Vanillate [periplasm] <-> H+ [cytosol] + Vanillate [cytosol] | several | - | WP_005758762.1 | -
ARBt2rpp: L-arabinose transport via proton symport (periplasm) | L-Arabinose [periplasm] + H+ [periplasm] <-> L-Arabinose [cytosol] + H+ [cytosol] | several | - | - | -
ARBt3ipp: L-arabinose transport via proton antiport (periplasm) | L-Arabinose [cytosol] + H+ [periplasm] -> H+ [cytosol] + L-Arabinose [periplasm] | several | - | WP_005759766.1 | -
CYSabc2pp: L-cysteine export via ABC system (cytoplasm to periplasm) | ATP [cytosol] + L-Cysteine [cytosol] + H2O [cytosol] -> ADP [cytosol] + H+ [cytosol] + Phosphate [cytosol] + L-Cysteine [periplasm] | several | 3.6.3.21 | WP_005759016.1 and WP_005759125.1 | -
CYSabcpp: L-cysteine uptake via ABC system (periplasm) | ATP [cytosol] + H2O [cytosol] + L-Cysteine [periplasm] -> ADP [cytosol] + L-Cysteine [cytosol] + H+ [cytosol] + Phosphate [cytosol] | several | 3.6.3.21 | - | -
CYStpp: L-cysteine export via facilitated transport | L-Cysteine [cytosol] -> L-Cysteine [periplasm] | several | - | WP_005759796.1 or WP_005759889.1 | -
DARBt2rpp: D-arabinose transport via proton symport (periplasm) | H+ [periplasm] + D Arabinose [periplasm] -> H+ [cytosol] + D Arabinose [cytosol] | several | - | WP_040596346.1 | -
DARBt3ipp: D-arabinose transport via proton antiport (periplasm) | H+ [periplasm] + D Arabinose [cytosol] -> H+ [cytosol] + D Arabinose [periplasm] | several | - | WP_005758887.1 or WP_005759766.1 | -
FORt2pp: Formate transport via proton symport (uptake only, periplasm) | Formate [periplasm] + H+ [periplasm] -> Formate [cytosol] + H+ [cytosol] | several | - | WP_005758536.1 | -
FORtppi: Formate transport via diffusion (cytoplasm to periplasm) | Formate [cytosol] -> Formate [periplasm] | several | - | WP_005758536.1 | -
INDOLEt2pp: Indole transport via proton symport, irreversible (periplasm) | H+ [cytosol] + Indole [cytosol] -> H+ [periplasm] + Indole [periplasm] | several | - | WP_005758494.1 or (WP_005758436.1 and WP_005758494.1) | -
INDOLEt2rpp: Indole transport via proton symport, reversible (periplasm) | H+ [periplasm] + Indole [periplasm] <-> H+ [cytosol] + Indole [cytosol] | several | - | WP_005761722.1 | -
LCTSt3ipp: Lactose transport via proton aniport (periplasm) | Lactose [cytosol] + H+ [periplasm] -> H+ [cytosol] + Lactose [periplasm] | several | - | WP_005758983.1 or WP_005759766.1 | -
LCTStpp: Lactose transport via proton symport (periplasm) | H+ [periplasm] + Lactose [periplasm] <-> H+ [cytosol] + Lactose [cytosol] | several | - | - | -
MELIBt2pp: Melibiose transport in via symport (periplasm) | H+ [periplasm] + Melibiose [periplasm] -> H+ [cytosol] + Melibiose [cytosol] | several | - | - | -
MELIBt3ipp: Melibiose transport in via antiport (periplasm) | Melibiose [cytosol] + H+ [periplasm] -> H+ [cytosol] + Melibiose [periplasm] | several | - | WP_005759766.1 | -
SPMDabcpp: Spermidine transport via ABC system (periplasm) | ATP [cytosol] + H2O [cytosol] + Spermidine [periplasm] -> ADP [cytosol] + H+ [cytosol] + Phosphate [cytosol] + Spermidine [cytosol] | several | 3.6.3.31 | WP_005760966.1 and WP_005760976.1 and WP_005760998.1 and WP_040596421.1 | -
SPMDt3pp: Spermidine transport out via proton antiport (periplasm) | Spermidine [cytosol] + H+ [periplasm] -> H+ [cytosol] + Spermidine [periplasm] | several | - | - | -
THRt2pp: L-threonine efflux transport via proton antiport (periplasm) | L-Threonine [cytosol] + H+ [periplasm] -> H+ [cytosol] + L-Threonine [periplasm] | several | - | WP_005758933.1 | -
THRt4pp: L-threonine  via sodium symport (periplasm) | Sodium [periplasm] + L-Threonine [periplasm] -> Sodium [cytosol] + L-Threonine [cytosol] | several | - | WP_005760978.1 | -